A KEGG organism pathway
Organism: Acidovorax sacchari (Prokaryotes > Bacteria > Betaproteobacteria > Acidovorax)
Projected from a reference pathway through KEGG orthologs, so not all of it need apply to this organism.
Only part of this genome's gene assignments is listed here.

Reaction sequence 1 (genes listed for only part of it):
1) Pyruvate => (R)-2-Methylmalate. Reaction R07399.
2) (R)-2-Methylmalate <=> 2-Methylmaleate. (R)-2-Methylmalate <=> 2-Methylmaleate + H2O (R03896, EC 4.2.1.35). Catalysed by 3-isopropylmalate/(R)-2-methylmalate dehydratase large subunit: leuC (AVXHC19_12690); 3-isopropylmalate/(R)-2-methylmalate dehydratase small subunit: leuD (AVXHC19_12670).
3) 2-Methylmaleate <=> D-erythro-3-Methylmalate. 2-Methylmaleate + H2O <=> D-erythro-3-Methylmalate (R03898, EC 4.2.1.35). Catalysed by 3-isopropylmalate/(R)-2-methylmalate dehydratase large subunit: leuC; 3-isopropylmalate/(R)-2-methylmalate dehydratase small subunit: leuD.
4) D-erythro-3-Methylmalate <=> 2-Oxobutanoate. 2-Oxobutanoate + CO2 + NADH + H+ <=> D-erythro-3-Methylmalate + NAD+ (R00994, EC 1.1.1.85). Catalysed by 3-isopropylmalate dehydrogenase: leuB (AVXHC19_12660).

Further reactions:
* Pyruvate => (S)-2-Acetolactate. (S)-2-Acetolactate + CO2 <=> 2 Pyruvate (R00226, EC 2.2.1.6). Catalysed by acetolactate synthase I/III small subunit: ilvN (AVXHC19_22970).
* Itaconate <=> Itaconyl-CoA. ATP + Itaconate + CoA <=> ADP + Orthophosphate + Itaconyl-CoA (R02404, EC 6.2.1.5). Catalysed by succinyl-CoA synthetase alpha subunit: sucD (AVXHC19_47700); succinyl-CoA synthetase beta subunit: sucC (AVXHC19_47710).

Name of this pathway: C5-Branched dibasic acid metabolism - Acidovorax sacchari
KEGG pathway asah00660
Class: Metabolism > Carbohydrate metabolism
